hydroxymethylpyrimidine salvage

Organism: Cucumis sativus
Source: CucumberCyc enzyme list, placed on PMN pathways by enzyme name (computationally predicted pathway/genome database)

Identifier: PWY-6910
Synonyms: HMP salvage
Pathway class: Thiamine Diphosphate Salvage
Linked pathways: 4-amino-2-methyl-5-(diphosphooxymethyl)pyrimidine -> hydroxymethylpyrimidine salvage -> 4-amino-2-methyl-5-diphosphomethylpyrimidine biosynthesis
Evidence in the reference record: experimental

Summary (from the reference record of this pathway):
General Background Thiamin diphosphate, also known as vitamin B1, is known to play a fundamental role in energy metabolism. It is an essential cofactor for a variety of enzymes such as transketolase, pyruvate dehydrogenase, pyruvate decarboxylase, and α-ketoglutarate dehydrogenase [PMID 15326535]. Its discovery followed from the original early research on the anti-beriberi factor found in rice bran. Beriberi, a neurological disease, was particularly prevalent in Asia, where the refining of rice resulted in the removal of the thiamin-containing husk. Thiamin is synthesized de novo by microorganisms, plants and some lower eukaryotes (e.g. Plasmodium), but not by higher eukaryotes, which must obtain it through their diet. About This Pathway Since the de novo biosynthesis of thiamin diphosphate is a very complex process, many organisms possess various salvage pathways thart enable them to rescue thiamin fragments obtained from the environment. This pathway describes the salvage of hydroxymethylpyrimidine (HMP), a degradation product of thiamin that can be generated by thiaminase enzymes. The salvaged HMP is phosphorylated to form 4-amino-2-methyl-5-diphosphomethylpyrimidine, which is incorporated into the de novo thiamin biosynthetic pathway [PMID 18054064]. In most cases the salvage reaction is catalyzed by the biosynthetic enzyme that catalyzes the following reaction, which is part of the de novo pathway.

Steps:
1. ATP + 4-amino-2-methyl-5-pyrimidinemethanol => H+ + ADP + 4-amino-2-methyl-5-(phosphooxymethyl)pyrimidine (EC 2.7.1.49; OHMETPYRKIN-RXN)
   enzyme: hydroxymethylpyrimidine kinase, encoded by Cucsa.050460
2. 4-amino-2-methyl-5-(phosphooxymethyl)pyrimidine + ATP => 4-amino-2-methyl-5-(diphosphooxymethyl)pyrimidine + ADP (EC 2.7.4.7; PYRIMSYN3-RXN)
   enzyme: phosphomethylpyrimidine kinase, encoded by Cucsa.050460

Genes (1): Cucsa.050460
